Organism: Tahibacter aquaticus. Proteins placed by automatic annotation (unreviewed entries).

Sub-pathway: KDO(2)-lipid A from CMP-3-deoxy-D-manno-octulosonate and lipid IV(A)
Step 3 of 4: Kdo2-lipid IVA acyltransferase (EC 2.3.1.241). Genes: lpxL (DFR29_11336, A0A4V3DLM3)
  an alpha-Kdo-(2->4)-alpha-Kdo-(2->6)-lipid IVA + a fatty acyl-[ACP] = an alpha-Kdo-(2->4)-alpha-Kdo-(2->6)-(acyl)-lipid IVA + holo-[ACP] [RHEA:69396]

Not placed at a step:
Other members. Genes: acpP (DFR29_11673, A0A4R6YP99)

Pathway: KDO(2)-lipid A biosynthesis (glycolipid biosynthesis) in Tahibacter aquaticus.
